# DNA damage response > homologous recombination repair (HR) > Smc5-Smc6 complex > NSE1-NSE3-NSE4 subcomplex > Kleisin-like bridging component NSE4

Organism: Acer truncatum
Source: MapMan bin assignment (PLAZA 5.0)

Genes assigned to this bin (2):
- Atru.chr3.2425
- Atru.chr8.1093

Identifier: 14.3.6.2.1
Parent bin: DNA damage response > homologous recombination repair (HR) > Smc5-Smc6 complex > NSE1-NSE3-NSE4 subcomplex
